MapMan bin: Protein homeostasis > ubiquitin-proteasome system > ubiquitin-fold protein conjugation > Cullin-based ubiquitylation complexes > CUL3-BTB E3 ubiquitin ligase complexes > BTB/POZ substrate adaptor activities > substate adaptor (BPH1)
Species: Oryza sativa ssp. japonica
Database: MapMan bin assignment (PLAZA 5.0)
Identifier: 19.2.2.8.2.2.5
Parent bin: Protein homeostasis > ubiquitin-proteasome system > ubiquitin-fold protein conjugation > Cullin-based ubiquitylation complexes > CUL3-BTB E3 ubiquitin ligase complexes > BTB/POZ substrate adaptor activities

Genes assigned to this bin (1):
- LOC9271000 (BTB/POZ domain-containing protein At3g19850)
